One subsystem of EMBL GEMs Arcobacter nitrofigilis DSM 7299, a genome-scale metabolic model of Arcobacter nitrofigilis DSM 7299: 41 reactions and 49 genes.
The model file names no subsystems; reactions are grouped by the subsystem or pathway that their identifiers have in BiGG, VMH, KEGG or MetaCyc, so a group may be only a fragment of its pathway.

1. S-Propane-1,2-diol facilitated transport
   (S)-Propane-1,2-diol [extracellular space] ⇌ (S)-Propane-1,2-diol [cytosol]

2. Lacaldehyde reductase (S-propane-1,2-diol forming), EC 1.1.1.77
   H+ + L-Lactaldehyde + NADH ⇌ (S)-Propane-1,2-diol + NAD+  (cytosol)
   Genes: WP_041660202.1

3. 3-(3-hydroxy-phenyl)propionate hydroxylase, EC 1.14.13.127
   3-(3-hydroxy-phenyl)propionate + H+ + NADH + O2 → 3-(2,3-Dihydroxyphenyl)propanoate + H2O + NAD+  (cytosol)

4. 2,3-dihydroxypheylpropionate 1,2-dioxygenase, EC 1.13.11.16
   3-(2,3-Dihydroxyphenyl)propanoate + O2 → H+ + 2-Hydroxy-6-oxonona-2,4-diene-1,9-dioate  (cytosol)

5. 2-hydroxy-6-ketonona-2,4-dienedioic acid hydrolase, EC 3.7.1.14
   H2O + 2-Hydroxy-6-oxonona-2,4-diene-1,9-dioate → H+ + 2-Oxopent-4-enoate + Succinate  (cytosol)
   Genes: WP_013134980.1

6. Methylisocitrate lyase, EC 4.1.3.30
   Methylisocitrate ⇌ Pyruvate + Succinate  (cytosol)
   Genes: WP_013136520.1 or WP_013136736.1

7. 3-oxoacid CoA-transferase (Succinyl-CoA: 3-methylbutanoate)
   Succinyl-CoA + 3-Methylbutanoic acid ⇌ Succinate + Isovaleryl-CoA  (cytosol)

8. 4-methyl-2-oxopentaoate dehydrogenase (ferredoxin)
   4-Methyl-2-oxopentanoate + CoA + Ferredoxin (oxidized form 4:2) ⇌ CO2 + H+ + Isovaleryl-CoA + Ferredoxin (reduced form 4:2)  (cytosol)

9. Arabinose-5-phosphate isomerase, EC 5.3.1.13
   D-Ribulose 5-phosphate ⇌ D-Arabinose 5-phosphate  (cytosol)
   Genes: WP_013133961.1

10. N-Acetylneuraminate lyase, EC 4.1.3.3
   N-Acetylneuraminate → N-Acetyl-D-mannosamine + Pyruvate  (cytosol)

11. Aldehyde dehydrogenase (propanal, NADP)
   H2O + NADP+ + Propanal → 2 H+ + NADPH + Propionate (n-C3:0)  (cytosol)
   Genes: WP_013136569.1

12. Acetate-CoA ligase (ADP-forming), EC 6.2.1.13
   ATP + CoA + Propionate (n-C3:0) → ADP + Phosphate + Propanoyl-CoA  (cytosol)

13. 2-methylcitrate synthase, EC 2.3.3.5
   H2O + Oxaloacetate + Propanoyl-CoA → 2-Methylcitrate + CoA + H+  (cytosol)
   Genes: WP_013136521.1

14. 2-methylcitrate dehydratase, EC 4.2.1.79
   2-Methylcitrate → Cis-2-Methylaconitate + H2O  (cytosol)

15. 2-methylisocitrate dehydratase, EC 4.2.1.99
   Cis-2-Methylaconitate + H2O ⇌ Methylisocitrate  (cytosol)
   Genes: WP_013135153.1 or WP_013135771.1 or WP_013136522.1

16. Phosphate acetyltransferase, EC 2.3.1.8
   Phosphate + Propanoyl-CoA → CoA + Propanoyl phosphate  (cytosol)
   Genes: WP_013134565.1

17. Propionate kinase, EC 2.7.2.15
   ADP + Propanoyl phosphate ⇌ ATP + Propionate (n-C3:0)  (cytosol)
   Genes: WP_013134564.1 or WP_013134568.1

18. Allantoate amidohydrolase, EC 3.5.3.9
   Allantoate + 2 H+ + 2 H2O → CO2 + 2 Ammonium + (-)-Ureidoglycolate  (cytosol)

19. L-fucose isomerase, EC 5.3.1.3
   D Arabinose ⇌ D-Ribulose  (cytosol)
   Genes: WP_013134525.1

20. 3,5-cyclic-nucleotide phosphodiesterase
   H2O + Cyclic diguanosine monophosphate → H+ + 5-Phosphoguanylyl(3->5)guanosine  (cytosol)
   Genes: WP_013134107.1 or WP_013134947.1 or WP_013135422.1 or WP_013135604.1 or WP_013135813.1 or WP_013136064.1 or WP_013136072.1 or WP_013136849.1 or WP_083771979.1 or WP_083771983.1

21. Galactarate dehydratase, EC 4.2.1.42
   D-Galactarate → 5-Dehydro-4-deoxy-D-glucarate + H2O  (cytosol)
   Genes: WP_013134840.1

22. 5-dehydro-4-deoxyglucarate aldolase, EC 4.1.2.20
   5-Dehydro-4-deoxy-D-glucarate → 2-Hydroxy-3-oxopropanoate + Pyruvate  (cytosol)

23. Tartronate semialdehyde reductase, EC 1.1.1.60
   2-Hydroxy-3-oxopropanoate + H+ + NADH ⇌ (R)-Glycerate + NAD+  (cytosol)
   Genes: WP_013134834.1

24. Glucarate dehydratase, EC 4.2.1.40
   D-Glucarate → 5-Dehydro-4-deoxy-D-glucarate + H2O  (cytosol)
   Genes: WP_013134832.1

25. Glycerol kinase, EC 2.7.1.30
   ATP + Glycerol → ADP + Glycerol 3-phosphate + H+  (cytosol)
   Genes: WP_013134687.1

26. Glycerol-3-phosphate dehydrogenase (NADP), EC 1.1.1.94
   Glycerol 3-phosphate + NADP+ ⇌ Dihydroxyacetone phosphate + H+ + NADPH  (cytosol)
   Genes: WP_013133928.1

27. 4-hydroxy-2-oxopentanoate aldolase, EC 4.1.3.39
   4-Hydroxy-2-oxopentanoate → Acetaldehyde + Pyruvate  (cytosol)
   Genes: WP_013134754.1

28. Aldehyde dehydrogenase (acetaldehyde, NAD), EC 1.2.1.5
   Acetaldehyde + H2O + NAD+ → Acetate + 2 H+ + NADH  (cytosol)
   Genes: WP_013134686.1 or WP_013136569.1 or WP_013136855.1

29. Aldehyde dehydrogenase (acetaldehyde, NADP), EC 1.2.1.5
   Acetaldehyde + H2O + NADP+ → Acetate + 2 H+ + NADPH  (cytosol)
   Genes: WP_013136569.1

30. Hydroxypyruvate reductase (NADH), EC 1.1.1.81
   H+ + Hydroxypyruvate + NADH → (R)-Glycerate + NAD+  (cytosol)
   Genes: WP_013134835.1 or WP_013135000.1

31. Ketoinositol reductase
   Myo-Inositol + NADP+ ⇌ H+ + NADPH + 2-Inosose  (cytosol)
   Genes: WP_013136363.1

32. Lactaldehyde dehydrogenase, EC 1.2.1.22
   H2O + L-Lactaldehyde + NAD+ → 2 H+ + L-Lactate + NADH  (cytosol)
   Genes: WP_013133826.1 or WP_013136569.1

33. Methylmalonyl-CoA mutase
   Succinyl-CoA → (S)-Methylmalonyl-CoA  (cytosol)

34. Maltose trehalose isomerase, EC 5.4.99.16
   Trehalose ⇌ Maltose  (cytosol)
   Genes: WP_013134023.1

35. Phosphoglycolate phosphatase, EC 3.1.3.18
   2-Phosphoglycolate + H2O → Glycolate + Phosphate  (cytosol)
   Genes: WP_013134099.1 or WP_013135651.1 or WP_013136857.1

36. Phosphoglucomutase, EC 5.4.2.5
   D-Glucose 1-phosphate ⇌ D-Glucose 6-phosphate  (cytosol)
   Genes: WP_013134029.1 or WP_013135137.1

37. Phosphomannomutase, EC 5.4.2.8
   D-Mannose 1-phosphate ⇌ D-Mannose 6-phosphate  (cytosol)
   Genes: WP_013133918.1 or WP_013136717.1

38. Mannose-6-phosphate isomerase, EC 5.3.1.8
   D-Mannose 6-phosphate ⇌ D-Fructose 6-phosphate  (cytosol)
   Genes: WP_013136717.1

39. UDPglucose 4-epimerase, EC 5.1.3.2
   UDPglucose ⇌ UDPgalactose  (cytosol)
   Genes: WP_013136349.1 or WP_013136360.1 or WP_013136369.1 or WP_013136720.1

40. Xylose isomerase, EC 5.3.1.5
   D-Xylose ⇌ D-Xylulose  (cytosol)

41. Xylulokinase, EC 2.7.1.17
   ATP + D-Xylulose → ADP + H+ + D-Xylulose 5-phosphate  (cytosol)
   Genes: WP_013135123.1

Genes: WP_013133961.1, WP_013134686.1, WP_013136569.1, WP_013136855.1, WP_013134525.1, WP_013134107.1, WP_013134947.1, WP_013135422.1, WP_013135604.1, WP_013135813.1, WP_013136064.1, WP_013136072.1, WP_013136849.1, WP_083771979.1, WP_083771983.1, WP_013133928.1, WP_013134840.1, WP_013134832.1, WP_013134687.1, WP_013134980.1, WP_013134754.1, WP_013134835.1, WP_013135000.1, WP_013136363.1, WP_013133826.1, WP_041660202.1, WP_013136717.1, WP_013136520.1, WP_013136736.1, WP_013136521.1, WP_013135153.1, WP_013135771.1, WP_013136522.1, WP_013134023.1, WP_013134099.1, WP_013135651.1, WP_013136857.1, WP_013134029.1, WP_013135137.1, WP_013133918.1, WP_013134564.1, WP_013134568.1, WP_013134565.1, WP_013134834.1, WP_013136349.1, WP_013136360.1, WP_013136369.1, WP_013136720.1, WP_013135123.1

Subsystem: Alternate Carbon Metabolism